Chorismate biosynthesis in Brevibacterium picturae

Class: Metabolic intermediate biosynthesis. Proteins placed by automatic annotation (unreviewed entries).

Sub-pathway: chorismate from D-erythrose 4-phosphate and phosphoenolpyruvate
Step 1 of 7: 3-deoxy-7-phosphoheptulonate synthase (EC 2.5.1.54). Genes: SAMN04489751_3513 (A0A1H1WXM5)
  D-erythrose 4-phosphate + phosphoenolpyruvate + H2O = 7-phospho-2-dehydro-3-deoxy-D-arabino-heptonate + phosphate [RHEA:14717]
Step 2 of 7: 3-dehydroquinate synthase (EC 4.2.3.4). Genes: aroB (SAMN04489751_3808, A0A1H1XRL2)
  7-phospho-2-dehydro-3-deoxy-D-arabino-heptonate = 3-dehydroquinate + phosphate [RHEA:21968]
Step 3 of 7: 3-dehydroquinate dehydratase (EC 4.2.1.10). Genes: aroQ (SAMN04489751_2499, A0A1H1TX38)
  3-dehydroquinate = 3-dehydroshikimate + H2O [RHEA:21096]
Step 4 of 7: shikimate dehydrogenase (NADP(+)) (EC 1.1.1.25); quinate/shikimate dehydrogenase [NAD(P)(+)] (EC 1.1.1.282); quinate/shikimate dehydrogenase (NAD(+)) (EC 1.1.1.24). Genes: aroE (SAMN04489751_2500, A0A1H1TWV4)
  shikimate + NADP(+) = 3-dehydroshikimate + NADPH + H(+) [RHEA:17737]
  shikimate + NAD(+) = 3-dehydroshikimate + NADH + H(+) [RHEA:17741]
  L-quinate + NAD(+) = 3-dehydroquinate + NADH + H(+) [RHEA:22364]
Step 5 of 7: shikimate kinase (EC 2.7.1.71). Genes: aroK (SAMN04489751_3807, A0A1H1XQG0)
  shikimate + ATP = 3-phosphoshikimate + ADP + H(+) [RHEA:13121]
Step 6 of 7: 3-phosphoshikimate 1-carboxyvinyltransferase (EC 2.5.1.19). Genes: aroA (SAMN04489751_0088, A0A1H1L4F5)
  3-phosphoshikimate + phosphoenolpyruvate = 5-O-(1-carboxyvinyl)-3-phosphoshikimate + phosphate [RHEA:21256]
Step 7 of 7: chorismate synthase (EC 4.2.3.5). Genes: aroC (SAMN04489751_3806, A0A1H1XQF3)
  5-O-(1-carboxyvinyl)-3-phosphoshikimate = chorismate + phosphate [RHEA:21020]
